16bestgem Ascophyllum nodosum MALE: anandamide biosynthesis II
Organism: Ascophyllum nodosum
4 reactions and 15 genes.

reaction | equation | compartment | EC | gene rule | PMID
RXN-20514 | a 1-arachidonoyl-2-acyl-sn-glycerol 3-phosphate + H2O -> a 1-arachidonoyl-2-acyl-sn-glycerol + phosphate | cytosol | - | (A_nodosum_M_contig974_19_2) or (A_nodosum_M_contig372_24_1) or (A_nodosum_M_contig1190_24_1) or (A_nodosum_M_contig97_66_1 and A_nodosum_M_contig593_2_1 and A_nodosum_M_contig622_10_1) or (A_nodosum_M_contig305_10_1) or (A_nodosum_M_contig227_40_1) or (A_nodosum_M_contig628_34_1) or (A_nodosum_M_contig372_23_1 and A_nodosum_M_contig372_24_1) or (A_nodosum_M_contig97_66_1 and A_nodosum_M_contig593_2_1 and A_nodosum_M_contig622_10_1 and A_nodosum_M_contig305_10_1) | -
RXN-20511 | a 1-arachidonoyl-2-acyl-sn-glycerol + CDP-choline -> a 1-arachidonoyl-2-acyl-sn-glycero-3-phosphocholine + CMP + H+ | cytosol | - | (A_nodosum_M_contig119_42_1) or (A_nodosum_M_contig2041_2_1) or (A_nodosum_M_contig265_7_1) | -
RXN-20551 | H2O + a 2-lyso-(N-arachidonoyl)ethanolamine plasmalogen -> a 1-O-(alk-1-enyl)-sn-3-phosphoglycerol + anandamide + H+ | cytosol | - | A_nodosum_M_contig257_32_1 | -
RXN-20553 | an N-(arachidonoyl)ethanolamine plasmalogen + H2O -> a 2-acyl-1-Z-alk-1-enyl-sn-glycerol 3-phosphoate + anandamide + H+ | cytosol | - | A_nodosum_M_contig1485_15_2 | -